Guanine degradation in Lachancea dasiensis

Class: Purine metabolism. Proteins placed by automatic annotation (unreviewed entries).

Sub-pathway: xanthine from guanine
Step 1 of 1: guanine deaminase (EC 3.5.4.3). Genes: LADA_0F01948G (A0A1G4JID7)
  guanine + H2O + H(+) = xanthine + NH4(+) [RHEA:14665]
